Cell division > cell cycle organisation > cell cycle control > CYCLIN regulatory protein activities > regulatory protein (CYCD)
Lotus japonicus, MapMan bin assignment (MapMan store resource 543)

Identifier: 13.2.1.1.4
Parent bin: Cell division > cell cycle organisation > cell cycle control > CYCLIN regulatory protein activities

Genes assigned to this bin (15):
- lotjagi1g1v0139000
- lotjagi1g1v0348700
- lotjagi1g1v0358000
- lotjagi1g1v0361300
- lotjagi2g1v0315200
- lotjagi2g1v0326300
- lotjagi2g1v0404900
- lotjagi2g1v0408900
- lotjagi3g1v0438500
- lotjagi3g1v0460200
- lotjagi4g1v0100700
- lotjagi4g1v0161600
- lotjagi5g1v0321600
- lotjagi5g1v0329300
- lotjagi6g1v0341500
